Exchange and demand reactions in Pasteurella dagmatis
Subsystem of 754.3 (emmamglass/ProbioticsAndWomensHealth), a genome-scale metabolic model of Pasteurella dagmatis. It holds 46 reactions.

Boundary reactions, extracellular, both ways: L-Tyrosine; Nitrate; PAN; L-Methionine; K+; Phosphate; Nitrite; BIOT; Folate; Nicotinamide; Pyridoxol; Mg; Ca2+; L-Histidine; Na+; L-Glutamate; L-Tryptophan; Fe2+; Riboflavin; L-Valine; Thyminose; L-Phenylalanine; Mn2+; Co2+; Deoxycytidine; Sulfate; L-Proline; Cl-; L-Leucine; Inosine; Thiamin; H2O; H+; L-Alanine; L-Arginine; L-Asparagine; L-Aspartate; L-Cysteine; L-Glutamine; Glycine; L-Isoleucine; L-Lysine; L-Serine; L-Threonine; D-Glucose.

Boundary reactions, cytosol, leaves the system: Biomass.